Molybdopterin biosynthesis in Loigolactobacillus coryniformis subsp. torquens DSM 20004 = KCTC 3535

Class: Cofactor biosynthesis. Proteins placed by automatic annotation (unreviewed entries).

Member: molybdopterin molybdotransferase (EC 2.10.1.1). Genes: LC20004_01080 (A0A2D1KKF1), LC20004_06225 (A0A2D1KN17)
  adenylyl-molybdopterin + molybdate = Mo-molybdopterin + AMP + H(+) [RHEA:35047]
Member: GTP 3',8-cyclase (EC 4.1.99.22). Genes: moaA (LC20004_00995, A0A2D1KKB9)
  GTP + AH2 + S-adenosyl-L-methionine = (8S)-3',8-cyclo-7,8-dihydroguanosine 5'-triphosphate + 5'-deoxyadenosine + L-methionine + A + H(+) [RHEA:49576]
Member: cyclic pyranopterin monophosphate synthase (EC 4.6.1.17). Genes: moaC (LC20004_01070, A0A2D1KKG0)
  (8S)-3',8-cyclo-7,8-dihydroguanosine 5'-triphosphate = cyclic pyranopterin phosphate + diphosphate [RHEA:49580]
Other members. Genes: LC20004_00990 (A0A2D1KKC5), LC20004_01085 (A0A2D1KKD3)
